# Prupe.1G070500 targets

Organism: Prunus persica
Source: PlantRegMap
Method: promoter scan with the factor's binding motif, no further support

Genes with the motif in their promoter (1357):
Prupe.6G139300, Prupe.6G031100, Prupe.2G227200, Prupe.2G201600, Prupe.4G161100, Prupe.1G418500, Prupe.2G098400, Prupe.5G034500, Prupe.1G233900, Prupe.2G133100, Prupe.1G374600, Prupe.6G097100, Prupe.2G296800, Prupe.3G216600, Prupe.5G147000, Prupe.1G233500, Prupe.4G196400, Prupe.8G022600, Prupe.6G264500, Prupe.4G130300, Prupe.1G157200, Prupe.6G123100, Prupe.4G158700, Prupe.7G047400, Prupe.6G350800,
Prupe.3G180400, Prupe.1G083300, Prupe.2G168100, Prupe.3G039100, Prupe.2G040500, Prupe.1G186100, Prupe.1G549000, Prupe.6G266700, Prupe.1G339400, Prupe.8G001300, Prupe.2G117100, Prupe.3G016600, Prupe.4G033000, Prupe.1G145900, Prupe.7G061700, Prupe.1G494400, Prupe.1G241700, Prupe.1G409900, Prupe.7G136600, Prupe.1G442700, Prupe.5G058700, Prupe.3G269100, Prupe.7G041800, Prupe.4G076500, Prupe.8G138100,
Prupe.8G158700, Prupe.1G374700, Prupe.4G157900, Prupe.6G208000, Prupe.3G074100, Prupe.2G264900, Prupe.7G029900, Prupe.5G132700, Prupe.2G223700, Prupe.8G057400, Prupe.5G026700, Prupe.2G205400, Prupe.2G138000, Prupe.4G273700, Prupe.1G081000, Prupe.3G080600, Prupe.7G079700, Prupe.3G304100, Prupe.3G120300, Prupe.1G453300, Prupe.1G039100, Prupe.7G013600, Prupe.1G163800, Prupe.7G077500, Prupe.7G190700,
Prupe.2G258200, Prupe.5G078000, Prupe.1G227400, Prupe.2G311700, Prupe.2G160500, Prupe.8G270300, Prupe.3G051500, Prupe.3G314400, Prupe.2G262600, Prupe.4G191900, Prupe.1G437600, Prupe.6G065100, Prupe.3G099300, Prupe.2G294900, Prupe.3G019200, Prupe.5G017000, Prupe.1G548900, Prupe.1G108000, Prupe.8G196700, Prupe.1G184000, Prupe.8G014300, Prupe.7G030400, Prupe.2G293000, Prupe.7G268400, Prupe.7G014800,
Prupe.5G110200, Prupe.3G092900, Prupe.2G194000, Prupe.3G055000, Prupe.1G174500, Prupe.7G170200, Prupe.1G161600, Prupe.3G254300, Prupe.7G107400, Prupe.4G011000, Prupe.1G548800, Prupe.7G009500, Prupe.1G555900, Prupe.4G257100, Prupe.1G419600, Prupe.4G280900, Prupe.5G003200, Prupe.6G163700, Prupe.8G168500, Prupe.3G268600, Prupe.1G071400, Prupe.5G070100, Prupe.2G313900, Prupe.8G004900, Prupe.2G328700,
Prupe.1G171100, Prupe.8G126900, Prupe.3G228400, Prupe.2G237600, Prupe.8G126400, Prupe.3G240400, Prupe.1G021500, Prupe.5G220700, Prupe.3G222900, Prupe.5G010900, Prupe.6G090700, Prupe.1G220600, Prupe.6G096600, Prupe.5G107000, Prupe.2G286700, Prupe.1G323800, Prupe.8G236100, Prupe.8G237000, Prupe.2G140500, Prupe.6G053900, Prupe.3G219200, Prupe.1G372100, Prupe.4G202500, Prupe.1G400200, Prupe.2G303600,
Prupe.8G212700, Prupe.3G133100, Prupe.3G010000, Prupe.7G145600, Prupe.1G192800, Prupe.2G152600, Prupe.6G093200, Prupe.6G269800, Prupe.5G090500, Prupe.6G062400, Prupe.8G265200, Prupe.1G184300, Prupe.5G031200, Prupe.1G511800, Prupe.7G226700, Prupe.4G169900, Prupe.5G211000, Prupe.4G084800, Prupe.7G155900, Prupe.5G106200, Prupe.5G225600, Prupe.5G218800, Prupe.7G068200, Prupe.6G168600, Prupe.3G255800,
Prupe.1G114800, Prupe.1G224400, Prupe.2G196800, Prupe.1G158200, Prupe.1G263400, Prupe.4G220600, Prupe.5G022400, Prupe.7G179400, Prupe.6G140100, Prupe.3G133300, Prupe.7G015800, Prupe.3G008900, Prupe.7G134100, Prupe.1G009600, Prupe.1G413400, Prupe.8G241300, Prupe.1G101100, Prupe.6G061100, Prupe.3G303300, Prupe.7G052100, Prupe.1G056000, Prupe.3G168400, Prupe.6G050400, Prupe.7G053700, Prupe.1G334600,
Prupe.6G334700, Prupe.1G129700, Prupe.1G169000, Prupe.7G268500, Prupe.6G142000, Prupe.6G323400, Prupe.1G416600, Prupe.6G142300, Prupe.1G215200, Prupe.4G051100, Prupe.7G163600, Prupe.6G310900, Prupe.5G113100, Prupe.8G002900, Prupe.4G190900, Prupe.3G032900, Prupe.8G031500, Prupe.6G231300, Prupe.6G010100, Prupe.6G222300, Prupe.1G154500, Prupe.8G172900, Prupe.2G189200, Prupe.5G078600, Prupe.1G352700,
Prupe.4G261600, Prupe.4G269800, Prupe.2G222900, Prupe.1G371800, Prupe.2G278900, Prupe.1G155000, Prupe.8G160700, Prupe.1G432900, Prupe.3G260500, Prupe.5G156600, Prupe.2G291500, Prupe.1G410100, Prupe.1G000400, Prupe.2G178100, Prupe.4G229800, Prupe.1G302700, Prupe.2G319800, Prupe.6G152800, Prupe.6G223800, Prupe.5G097500, Prupe.3G298700, Prupe.1G153200, Prupe.7G226400, Prupe.3G217800, Prupe.2G224300,
Prupe.1G016800, Prupe.3G207600, Prupe.5G154400, Prupe.3G094600, Prupe.2G313700, Prupe.7G178600, Prupe.1G014300, Prupe.7G001600, Prupe.7G142900, Prupe.8G248000, Prupe.7G127700, Prupe.8G261200, Prupe.6G027200, Prupe.1G041500, Prupe.7G208100, Prupe.3G120700, Prupe.4G185300, Prupe.1G114600, Prupe.4G034500, Prupe.6G254400, Prupe.4G047200, Prupe.5G201600, Prupe.8G044800, Prupe.3G294900, Prupe.1G067100,
Prupe.6G242800, Prupe.1G277200, Prupe.1G316000, Prupe.8G197500, Prupe.3G068800, Prupe.1G181100, Prupe.2G267000, Prupe.8G090400, Prupe.1G423900, Prupe.7G257700, Prupe.3G237000, Prupe.5G036300, Prupe.6G208800, Prupe.1G280100, Prupe.2G189000, Prupe.7G237400, Prupe.8G257700, Prupe.3G272400, Prupe.4G089000, Prupe.4G224100, Prupe.1G545700, Prupe.8G051700, Prupe.6G220000, Prupe.1G371000, Prupe.8G266900,
Prupe.5G011500, Prupe.1G393400, Prupe.2G298300, Prupe.3G077100, Prupe.8G132400, Prupe.4G270000, Prupe.1G110400, Prupe.7G090800, Prupe.8G098700, Prupe.8G096400, Prupe.8G098900, Prupe.6G127500, Prupe.3G027600, Prupe.1G019200, Prupe.7G213500, Prupe.1G126600, Prupe.4G007000, Prupe.6G065800, Prupe.2G123700, Prupe.3G082400, Prupe.4G091400, Prupe.4G212100, Prupe.8G025100, Prupe.1G346500, Prupe.1G317400,
Prupe.1G292700, Prupe.2G202400, Prupe.1G330600, Prupe.4G123400, Prupe.4G023500, Prupe.3G177400, Prupe.5G089900, Prupe.2G185700, Prupe.4G214400, Prupe.4G108100, Prupe.4G174800, Prupe.5G052300, Prupe.3G035800, Prupe.6G102500, Prupe.1G559000, Prupe.1G090700, Prupe.4G214500, Prupe.5G215600, Prupe.6G250100, Prupe.7G100800, Prupe.1G241300, Prupe.1G126100, Prupe.7G046600, Prupe.2G144000, Prupe.1G214600,
Prupe.8G011000, Prupe.4G115100, Prupe.8G203500, Prupe.1G451900, Prupe.3G147200, Prupe.5G043800, Prupe.8G240800, Prupe.1G408800, Prupe.7G248700, Prupe.7G213400, Prupe.6G173300, Prupe.2G027600, Prupe.1G379900, Prupe.5G126100, Prupe.1G197100, Prupe.7G238500, Prupe.8G057100, Prupe.1G238000, Prupe.2G015400, Prupe.1G204100, Prupe.3G096000, Prupe.2G171600, Prupe.2G147200, Prupe.7G069200, Prupe.1G480200,
Prupe.1G446700, Prupe.7G252300, Prupe.4G013000, Prupe.4G227800, Prupe.6G360600, Prupe.1G050900, Prupe.6G138000, Prupe.1G069800, Prupe.1G277700, Prupe.6G083000, Prupe.6G040500, Prupe.1G504400, Prupe.4G255800, Prupe.6G171500, Prupe.1G384800, Prupe.2G268500, Prupe.8G055100, Prupe.2G048200, Prupe.6G225300, Prupe.6G345100, Prupe.6G046100, Prupe.1G091500, Prupe.1G387600, Prupe.6G137800, Prupe.6G352700,
Prupe.1G564100, Prupe.3G129300, Prupe.6G145200, Prupe.4G041600, Prupe.6G063800, Prupe.8G188100, Prupe.1G204300, Prupe.3G294200, Prupe.3G046100, Prupe.8G027400, Prupe.8G146200, Prupe.1G002600, Prupe.8G226800, Prupe.2G147100, Prupe.6G191500, Prupe.5G114400, Prupe.8G191700, Prupe.7G235100, Prupe.3G131000, Prupe.4G140400, Prupe.7G136400, Prupe.4G189400, Prupe.1G426900, Prupe.1G505100, Prupe.3G214900,
Prupe.1G256700, Prupe.6G351000, Prupe.4G251000, Prupe.1G380000, Prupe.6G188700, Prupe.2G202900, Prupe.3G090000, Prupe.1G221900, Prupe.I004200, Prupe.3G186800, Prupe.3G183500, Prupe.3G284700, Prupe.3G301700, Prupe.3G133000, Prupe.3G224100, Prupe.3G186400, Prupe.7G023700, Prupe.1G373500, Prupe.8G234900, Prupe.4G037100, Prupe.5G005300, Prupe.4G078300, Prupe.5G171500, Prupe.6G181800, Prupe.2G184600,
Prupe.6G065400, Prupe.1G196700, Prupe.8G053600, Prupe.2G038200, Prupe.7G251900, Prupe.1G482800, Prupe.3G236200, Prupe.6G214900, Prupe.2G127800, Prupe.7G227100, Prupe.2G036000, Prupe.8G011900, Prupe.7G142600, Prupe.4G237900, Prupe.1G359000, Prupe.1G460700, Prupe.8G062200, Prupe.2G114200, Prupe.1G344400, Prupe.3G159900, Prupe.1G578900, Prupe.7G251300, Prupe.7G180700, Prupe.8G256300, Prupe.1G494300,
Prupe.4G282200, Prupe.3G122700, Prupe.7G111200, Prupe.7G029300, Prupe.3G202900, Prupe.1G048300, Prupe.8G247900, Prupe.5G214000, Prupe.2G040100, Prupe.3G089800, Prupe.4G015900, Prupe.1G425300, Prupe.2G173000, Prupe.5G045100, Prupe.6G103000, Prupe.5G003300, Prupe.3G220300, Prupe.3G169400, Prupe.4G213900, Prupe.7G221100, Prupe.7G105200, Prupe.1G270400, Prupe.1G232000, Prupe.7G016900, Prupe.5G132900,
Prupe.1G198200, Prupe.3G064100, Prupe.7G071600, Prupe.6G109000, Prupe.2G306300, Prupe.1G136700, Prupe.5G233300, Prupe.1G493500, Prupe.1G161200, Prupe.6G088100, Prupe.5G050700, Prupe.7G207000, Prupe.6G185100, Prupe.1G099300, Prupe.1G032800, Prupe.1G100300, Prupe.8G063100, Prupe.8G174800, Prupe.6G287900, Prupe.8G123800, Prupe.2G180900, Prupe.2G032000, Prupe.6G192700, Prupe.3G213400, Prupe.4G288200,
Prupe.4G108000, Prupe.4G222100, Prupe.7G133100, Prupe.4G213500, Prupe.1G293600, Prupe.3G258400, Prupe.3G165700, Prupe.1G287300, Prupe.5G012100, Prupe.5G206800, Prupe.1G410000, Prupe.1G531000, Prupe.3G280800, Prupe.2G029000, Prupe.1G153300, Prupe.8G131500, Prupe.1G127000, Prupe.8G240200, Prupe.6G091600, Prupe.3G301500, Prupe.1G327600, Prupe.6G255200, Prupe.7G027100, Prupe.7G176400, Prupe.7G259300,
Prupe.3G258500, Prupe.5G200700, Prupe.7G007400, Prupe.6G242300, Prupe.6G295900, Prupe.7G124400, Prupe.8G254500, Prupe.2G055000, Prupe.3G156200, Prupe.3G266000, Prupe.1G281400, Prupe.8G217700, Prupe.1G003300, Prupe.5G131600, Prupe.6G122000, Prupe.6G110200, Prupe.6G279800, Prupe.4G073600, Prupe.6G064900, Prupe.3G105400, Prupe.2G044100, Prupe.3G106200, Prupe.6G186200, Prupe.1G186600, Prupe.2G114300,
Prupe.1G460000, Prupe.3G063100, Prupe.1G500000, Prupe.1G424100, Prupe.2G296000, Prupe.1G094400, Prupe.6G321100, Prupe.4G206000, Prupe.4G082700, Prupe.4G060100, Prupe.5G184300, Prupe.1G341100, Prupe.3G017600, Prupe.6G111800, Prupe.4G233700, Prupe.5G078300, Prupe.2G078900, Prupe.3G090900, Prupe.2G124400, Prupe.3G161500, Prupe.4G205800, Prupe.3G116200, Prupe.6G137900, Prupe.1G102600, Prupe.4G019600,
Prupe.1G192900, Prupe.7G271900, Prupe.1G527400, Prupe.7G163300, Prupe.1G555200, Prupe.1G112000, Prupe.1G509200, Prupe.6G230200, Prupe.2G200900, Prupe.7G073500, Prupe.6G142400, Prupe.2G240700, Prupe.8G101600, Prupe.2G176700, Prupe.6G298400, Prupe.5G090000, Prupe.1G162900, Prupe.4G270800, Prupe.3G044400, Prupe.5G037100, Prupe.3G269300, Prupe.6G303600, Prupe.6G275300, Prupe.1G390300, Prupe.1G513500,
Prupe.1G581700, Prupe.4G247300, Prupe.6G042600, Prupe.4G101700, Prupe.5G141900, Prupe.2G089100, Prupe.3G158900, Prupe.2G161400, Prupe.3G264000, Prupe.6G054800, Prupe.6G192200, Prupe.4G266900, Prupe.3G228600, Prupe.5G153500, Prupe.5G229700, Prupe.1G491500, Prupe.4G091600, Prupe.1G424400, Prupe.1G245000, Prupe.3G176800, Prupe.2G103800, Prupe.1G019900, Prupe.1G463400, Prupe.8G050800, Prupe.1G393600,
Prupe.2G192800, Prupe.5G093100, Prupe.1G143000, Prupe.7G206900, Prupe.5G175200, Prupe.8G087800, Prupe.6G311000, Prupe.6G058300, Prupe.3G088200, Prupe.8G093100, Prupe.2G012600, Prupe.1G215100, Prupe.1G325700, Prupe.7G118200, Prupe.1G165200, Prupe.2G162500, Prupe.7G259100, Prupe.6G198600, Prupe.2G250100, Prupe.3G243300, Prupe.2G032300, Prupe.1G125700, Prupe.5G212500, Prupe.5G198800, Prupe.8G252300,
Prupe.3G200800, Prupe.4G064500, Prupe.2G148100, Prupe.6G165100, Prupe.2G096500, Prupe.3G078900, Prupe.4G286600, Prupe.3G082100, Prupe.3G257900, Prupe.8G149300, Prupe.4G246200, Prupe.5G061800, Prupe.6G046000, Prupe.2G186700, Prupe.1G357100, Prupe.7G240900, Prupe.4G234000, Prupe.5G117600, Prupe.2G224000, Prupe.6G230100, Prupe.7G224600, Prupe.8G120800, Prupe.6G181900, Prupe.8G098100, Prupe.1G042000,
Prupe.I003400, Prupe.5G050400, Prupe.2G297800, Prupe.2G115200, Prupe.8G143800, Prupe.5G140000, Prupe.6G339500, Prupe.2G015300, Prupe.4G018500, Prupe.1G291300, Prupe.6G361300, Prupe.1G288100, Prupe.1G485700, Prupe.1G534400, Prupe.8G180600, Prupe.5G004700, Prupe.4G224800, Prupe.8G253100, Prupe.1G272100, Prupe.5G008800, Prupe.7G021100, Prupe.5G017700, Prupe.2G161600, Prupe.7G138600, Prupe.5G099900,
Prupe.7G223800, Prupe.8G040500, Prupe.5G070200, Prupe.6G269700, Prupe.1G271600, Prupe.8G162100, Prupe.1G331000, Prupe.3G307800, Prupe.1G579600, Prupe.1G106800, Prupe.4G051300, Prupe.1G115600, Prupe.3G287600, Prupe.2G092100, Prupe.1G513000, Prupe.7G088900, Prupe.5G182200, Prupe.4G243800, Prupe.8G049000, Prupe.3G045200, Prupe.7G231700, Prupe.1G225000, Prupe.2G016400, Prupe.6G265300, Prupe.6G287000,
Prupe.7G098900, Prupe.6G050200, Prupe.2G210600, Prupe.1G569300, Prupe.1G567000, Prupe.8G127400, Prupe.8G170300, Prupe.1G334200, Prupe.3G235100, Prupe.3G047400, Prupe.2G164800, Prupe.6G325800, Prupe.1G432000, Prupe.2G253900, Prupe.5G122600, Prupe.5G017900, Prupe.1G321600, Prupe.5G118000, Prupe.6G252500, Prupe.1G350100, Prupe.3G311700, Prupe.1G505400, Prupe.3G180200, Prupe.3G257000, Prupe.1G073200,
Prupe.3G140000, Prupe.7G037100, Prupe.4G242500, Prupe.1G576100, Prupe.3G295300, Prupe.3G104500, Prupe.6G056300, Prupe.6G303300, Prupe.5G126000, Prupe.5G176300, Prupe.8G163000, Prupe.8G153300, Prupe.1G541100, Prupe.1G539400, Prupe.1G390400, Prupe.2G040300, Prupe.1G245900, Prupe.4G254400, Prupe.8G133700, Prupe.3G008400, Prupe.2G201300, Prupe.2G312800, Prupe.5G142500, Prupe.6G063700, Prupe.7G147400,
Prupe.3G302200, Prupe.1G486600, Prupe.8G017400, Prupe.6G155700, Prupe.7G047300, Prupe.1G518300, Prupe.7G246500, Prupe.3G154700, Prupe.6G042100, Prupe.7G009200, Prupe.6G184100, Prupe.1G343000, Prupe.3G253200, Prupe.2G279900, Prupe.7G051600, Prupe.4G164100, Prupe.3G251000, Prupe.2G201200, Prupe.7G079200, Prupe.7G203300, Prupe.3G259800, Prupe.8G113600, Prupe.1G100000, Prupe.8G022300, Prupe.7G141000,
Prupe.5G108500, Prupe.1G264000, Prupe.3G070500, Prupe.8G184800, Prupe.1G521100, Prupe.2G317600, Prupe.7G252400, Prupe.2G208800, Prupe.4G091200, Prupe.2G046000, Prupe.6G226100, Prupe.8G043500, Prupe.6G206800, Prupe.2G246100, Prupe.7G065200, Prupe.5G111600, Prupe.5G054500, Prupe.3G269200, Prupe.2G254600, Prupe.7G030000, Prupe.7G178500, Prupe.5G134500, Prupe.2G094800, Prupe.4G224300, Prupe.4G190400,
Prupe.5G140800, Prupe.7G086300, Prupe.2G053900, Prupe.6G231600, Prupe.2G138200, Prupe.1G332100, Prupe.2G097200, Prupe.7G079900, Prupe.8G180700, Prupe.5G123400, Prupe.6G131400, Prupe.3G155900, Prupe.8G055500, Prupe.6G253400, Prupe.4G218400, Prupe.6G161500, Prupe.4G007300, Prupe.3G088500, Prupe.5G245600, Prupe.8G145300, Prupe.6G276500, Prupe.7G226800, Prupe.5G201100, Prupe.4G248400, Prupe.6G069800,
Prupe.1G058500, Prupe.6G140200, Prupe.6G253700, Prupe.1G551200, Prupe.1G234000, Prupe.7G215700, Prupe.1G531700, Prupe.1G281600, Prupe.1G401800, Prupe.2G163100, Prupe.2G262700, Prupe.6G200500, Prupe.1G244500, Prupe.3G152900, Prupe.2G330100, Prupe.8G033000, Prupe.3G059400, Prupe.1G552300, Prupe.1G258500, Prupe.7G169400, Prupe.4G155700, Prupe.1G082000, Prupe.7G041300, Prupe.3G083300, Prupe.6G191000,
Prupe.1G346100, Prupe.2G306200, Prupe.1G513900, Prupe.4G029100, Prupe.6G006200, Prupe.4G167600, Prupe.1G098500, Prupe.5G117700, Prupe.7G178000, Prupe.1G430700, Prupe.1G368200, Prupe.1G443900, Prupe.7G257000, Prupe.2G253500, Prupe.2G170900, Prupe.3G205000, Prupe.1G524600, Prupe.6G078200, Prupe.7G166700, Prupe.5G016400, Prupe.8G011500, Prupe.1G287400, Prupe.3G009600, Prupe.3G174200, Prupe.7G040900,
Prupe.4G115400, Prupe.3G286000, Prupe.1G314900, Prupe.1G461600, Prupe.8G064900, Prupe.3G185000, Prupe.1G150900, Prupe.2G255100, Prupe.1G208300, Prupe.8G244200, Prupe.6G159900, Prupe.1G198900, Prupe.2G081100, Prupe.2G284100, Prupe.7G196000, Prupe.2G188000, Prupe.5G140700, Prupe.3G069400, Prupe.6G065700, Prupe.7G132900, Prupe.6G259200, Prupe.1G533400, Prupe.8G232800, Prupe.2G145400, Prupe.4G048500,
Prupe.8G190900, Prupe.4G198400, Prupe.8G094200, Prupe.3G315100, Prupe.1G332800, Prupe.1G484400, Prupe.6G256100, Prupe.5G129400, Prupe.2G052200, Prupe.1G139800, Prupe.7G013900, Prupe.8G243900, Prupe.5G235400, Prupe.1G020000, Prupe.4G046100, Prupe.3G208900, Prupe.1G299400, Prupe.5G005500, Prupe.7G114400, Prupe.6G076800, Prupe.8G164600, Prupe.3G115400, Prupe.7G105100, Prupe.5G220600, Prupe.8G145700,
Prupe.1G238300, Prupe.6G339000, Prupe.8G210700, Prupe.3G147000, Prupe.6G061800, Prupe.1G562300, Prupe.1G390800, Prupe.5G057100, Prupe.7G232700, Prupe.1G452100, Prupe.2G266400, Prupe.3G223000, Prupe.1G156300, Prupe.1G507100, Prupe.2G074800, Prupe.7G104300, Prupe.8G057600, Prupe.7G060500, Prupe.8G052200, Prupe.1G179500, Prupe.8G165400, Prupe.4G232900, Prupe.7G019500, Prupe.1G517900, Prupe.3G140200,
Prupe.6G142200, Prupe.1G222300, Prupe.8G162800, Prupe.3G002400, Prupe.2G312700, Prupe.8G050600, Prupe.6G353700, Prupe.1G409100, Prupe.1G213800, Prupe.6G138400, Prupe.6G057400, Prupe.2G143000, Prupe.6G154800, Prupe.7G089300, Prupe.4G230500, Prupe.7G180000, Prupe.1G243100, Prupe.3G014300, Prupe.2G133300, Prupe.1G125400, Prupe.7G069900, Prupe.5G084400, Prupe.2G244300, Prupe.2G185600, Prupe.2G193400,
Prupe.1G058100, Prupe.5G213900, Prupe.8G224300, Prupe.6G207800, Prupe.4G195400, Prupe.1G206000, Prupe.6G237500, Prupe.1G231300, Prupe.8G058500, Prupe.1G574500, Prupe.3G294800, Prupe.2G096100, Prupe.1G068900, Prupe.7G187500, Prupe.8G135300, Prupe.1G322600, Prupe.6G255300, Prupe.1G017900, Prupe.7G214300, Prupe.1G372300, Prupe.8G055600, Prupe.5G175800, Prupe.1G392500, Prupe.6G163100, Prupe.2G137300,
Prupe.5G113200, Prupe.5G178200, Prupe.8G151200, Prupe.7G198100, Prupe.3G056300, Prupe.6G081000, Prupe.I002600, Prupe.5G205700, Prupe.6G184800, Prupe.2G248500, Prupe.7G019900, Prupe.2G057100, Prupe.5G008300, Prupe.3G240000, Prupe.3G232000, Prupe.5G101800, Prupe.1G260400, Prupe.1G037000, Prupe.8G037000, Prupe.6G295300, Prupe.6G219300, Prupe.5G232000, Prupe.6G261500, Prupe.5G111200, Prupe.1G484900,
Prupe.7G182500, Prupe.6G056000, Prupe.2G123600, Prupe.7G132700, Prupe.5G140500, Prupe.5G015000, Prupe.2G077000, Prupe.1G035200, Prupe.5G002800, Prupe.2G040700, Prupe.8G020800, Prupe.5G062000, Prupe.1G159300, Prupe.3G211400, Prupe.1G277600, Prupe.1G346700, Prupe.1G263100, Prupe.1G067900, Prupe.7G017500, Prupe.6G010600, Prupe.2G032200, Prupe.6G097000, Prupe.1G579300, Prupe.7G203600, Prupe.4G074200,
Prupe.3G170800, Prupe.7G154900, Prupe.1G575100, Prupe.2G016300, Prupe.6G046800, Prupe.1G250400, Prupe.1G226000, Prupe.2G317700, Prupe.7G006300, Prupe.5G232100, Prupe.2G314300, Prupe.1G369800, Prupe.1G544900, Prupe.2G150000, Prupe.1G462700, Prupe.4G255500, Prupe.6G171700, Prupe.7G054900, Prupe.7G036000, Prupe.4G219400, Prupe.4G097700, Prupe.6G244300, Prupe.2G034700, Prupe.4G020800, Prupe.7G043100,
Prupe.2G170800, Prupe.3G165300, Prupe.6G214100, Prupe.5G069400, Prupe.1G328400, Prupe.7G025900, Prupe.7G034600, Prupe.5G057900, Prupe.5G074500, Prupe.8G225200, Prupe.4G204900, Prupe.2G309000, Prupe.5G065600, Prupe.8G190200, Prupe.2G227500, Prupe.3G210000, Prupe.1G545900, Prupe.6G177600, Prupe.3G298100, Prupe.8G219200, Prupe.1G084500, Prupe.5G165200, Prupe.6G275100, Prupe.6G127400, Prupe.1G050800,
Prupe.6G187400, Prupe.1G367100, Prupe.4G114500, Prupe.6G264000, Prupe.2G318400, Prupe.2G303400, Prupe.6G095100, Prupe.7G002300, Prupe.7G114900, Prupe.6G219800, Prupe.2G012700, Prupe.7G082300, Prupe.1G167700, Prupe.2G322400, Prupe.8G060000, Prupe.6G001000, Prupe.1G498900, Prupe.5G065900, Prupe.1G271900, Prupe.3G099600, Prupe.3G145800, Prupe.1G423300, Prupe.7G215600, Prupe.6G159200, Prupe.1G131300,
Prupe.1G247100, Prupe.7G089900, Prupe.4G081800, Prupe.8G006100, Prupe.2G157600, Prupe.1G343400, Prupe.2G116600, Prupe.3G203000, Prupe.2G273200, Prupe.8G199400, Prupe.8G172300, Prupe.2G037400, Prupe.3G189500, Prupe.6G036800, Prupe.5G097200, Prupe.1G412400, Prupe.1G310900, Prupe.4G234800, Prupe.2G077600, Prupe.4G075700, Prupe.5G225900, Prupe.8G023100, Prupe.8G082400, Prupe.3G027900, Prupe.8G244600,
Prupe.1G570400, Prupe.8G003000, Prupe.2G108800, Prupe.3G251300, Prupe.6G057000, Prupe.2G201500, Prupe.1G184500, Prupe.4G082500, Prupe.8G108800, Prupe.7G200500, Prupe.1G409700, Prupe.2G196600, Prupe.8G218000, Prupe.3G303900, Prupe.1G187200, Prupe.8G173000, Prupe.1G376800, Prupe.2G001700, Prupe.8G269500, Prupe.7G077900, Prupe.4G004900, Prupe.2G160100, Prupe.2G063500, Prupe.6G117000, Prupe.6G208200,
Prupe.3G038700, Prupe.3G215700, Prupe.3G227800, Prupe.5G121200, Prupe.1G003100, Prupe.1G113500, Prupe.2G291100, Prupe.1G435400, Prupe.6G080000, Prupe.1G451400, Prupe.8G094100, Prupe.6G220300, Prupe.6G196200, Prupe.3G037200, Prupe.2G168400, Prupe.1G528100, Prupe.4G147200, Prupe.3G256900, Prupe.2G124300, Prupe.4G041700, Prupe.3G166000, Prupe.7G077600, Prupe.4G082400, Prupe.8G266800, Prupe.3G135700,
Prupe.8G036500, Prupe.4G039200, Prupe.5G078400, Prupe.1G537900, Prupe.2G265200, Prupe.6G314100, Prupe.1G369900, Prupe.1G159500, Prupe.8G043700, Prupe.4G193000, Prupe.2G096600, Prupe.4G249100, Prupe.5G042000, Prupe.1G538100, Prupe.1G244900, Prupe.5G088700, Prupe.1G273100, Prupe.3G112000, Prupe.6G253800, Prupe.1G287800, Prupe.2G135700, Prupe.7G197000, Prupe.1G415000, Prupe.5G017600, Prupe.8G139000,
Prupe.1G467900, Prupe.6G156700, Prupe.1G524500, Prupe.1G398900, Prupe.5G031800, Prupe.6G016700, Prupe.6G148500, Prupe.3G193900, Prupe.4G183300, Prupe.3G056500, Prupe.1G291400, Prupe.7G146700, Prupe.6G177800, Prupe.4G276000, Prupe.1G503000, Prupe.1G380800, Prupe.2G034000, Prupe.1G305900, Prupe.7G134000, Prupe.6G245600, Prupe.1G339600, Prupe.1G390500, Prupe.7G242700, Prupe.8G174600, Prupe.5G080100,
Prupe.3G126900, Prupe.5G162400, Prupe.6G061200, Prupe.7G037600, Prupe.8G145200, Prupe.2G136700, Prupe.1G415300, Prupe.1G277300, Prupe.4G181500, Prupe.4G003100, Prupe.6G198000, Prupe.3G146300, Prupe.1G142200, Prupe.4G065200, Prupe.2G231900, Prupe.3G263800, Prupe.7G094600, Prupe.2G060700, Prupe.5G038500, Prupe.1G012700, Prupe.2G025400, Prupe.1G070400, Prupe.3G075400, Prupe.1G518200, Prupe.2G319900,
Prupe.1G014400, Prupe.8G201000, Prupe.6G097900, Prupe.6G055300, Prupe.8G237600, Prupe.2G156700, Prupe.1G116500, Prupe.4G098900, Prupe.4G277200, Prupe.3G257600, Prupe.6G188400, Prupe.7G253100, Prupe.1G410500, Prupe.4G160600, Prupe.7G266400, Prupe.1G315400, Prupe.1G140600, Prupe.2G003300, Prupe.2G074200, Prupe.4G153600, Prupe.2G117000, Prupe.3G294100, Prupe.5G021700, Prupe.3G285600, Prupe.8G025000,
Prupe.7G069400, Prupe.2G235000, Prupe.3G066000, Prupe.7G068800, Prupe.5G064500, Prupe.6G340000, Prupe.6G054500
